Organism: Magnolia biondii
Source: MapMan bin assignment (PLAZA 5.0)

Male germ division (4):
MBI04_g34102_MAGBIO, MBI08_g12710_MAGBIO, MBI15_g03194_MAGBIO, MBI18_g24469_MAGBIO

Gamete fusion (11):
MBI04_g31964_MAGBIO MBI04_g31975_MAGBIO MBI05_g34364_MAGBIO MBI15_g07480_MAGBIO MBI16_g15525_MAGBIO MBI16_g37880_MAGBIO MBI17_g24511_MAGBIO MBI17_g24664_MAGBIO MBI18_g10388_MAGBIO MBI19_g47477_MAGBIO MBI19_g48071_MAGBIO

Embryogenesis (5):
MBI07_g03083_MAGBIO, MBI13_g04499_MAGBIO, MBI13_g04500_MAGBIO, MBI16_g23736_MAGBIO, MBI19_g31356_MAGBIO

MapMan bin: Cell cycle organisation > germline development
Identifier: 13.7
Parent bin: Cell cycle organisation
Child terms with annotated genes: Cell cycle organisation > germline development > male germ cell division (4); Cell cycle organisation > germline development > gamete fusion (11); Cell cycle organisation > germline development > embryogenesis (5)
